# Protein modification > acetylation > NatC N-terminal acetylase complex > catalytic component NAA30

Organism: Glycine max
Source: MapMan bin assignment (PLAZA 5.0)

Genes assigned to this bin (2):
- Glyma.08G257200
- LOC100806790 (N-alpha-acetyltransferase MAK3)

Identifier: 18.2.3.1
Parent bin: Protein modification > acetylation > NatC N-terminal acetylase complex
